1206729.4 (emmamglass/ProbioticsAndWomensHealth): Penicillin and cephalosporin biosynthesis
Organism: Nocardia exalbida NBRC 100660
3 reactions and 6 genes.
The model file names no subsystems; reactions are grouped by the subsystem or pathway that their identifiers have in BiGG, VMH, KEGG or MetaCyc, so a group may be only a fragment of its pathway.
The model names genes by KEGG entries, such as amyy:YIM_39185. These are probably homologs, not this organism's own genes.

reaction | equation | compartment | EC | gene rule | PMID
rxn19004_c: N-(5-Amino-5-Carboxypentanoyl)-L-Cysteinyl-D-Valine Synthase | L-Cysteine + L-Valine + L-2-Aminoadipate + H2O + 3 ATP => 3 AMP + ACV + 3 PPi + 6 H+ | cytosol | 6.3.2.26 | amyy:YIM_39185 or psuu:Psuf_059700 or sct:SCAT_5684 or aab:A4R43_03220 | -
rxn02196_c: Cephalosporin-C acetylhdrolase | Cephalosporin C + H2O <=> Deacetylcephalosporin C + Acetate + H+ | cytosol | 3.1.1.41 | mpal:BO218_14505 | -
rxn05110_c: cephalosporin C:oxygen oxidoreductase (deaminating) | H2O + O2 + Cephalosporin C => 7-(5-Carboxyl-5-oxopentanyl)aminocephalosporinate + NH3 + H2O2 | cytosol | 1.4.3.3 | nah:F5544_20745 | -